Malonyl-CoA biosynthesis in Fusobacterium necrogenes

Class: Lipid metabolism. Proteins placed by automatic annotation (unreviewed entries).

Sub-pathway: malonyl-CoA from acetyl-CoA
Step 1 of 1: biotin carboxylase (EC 6.3.4.14). Genes: accC (NCTC10723_01501, A0A377GYN1)
  N(6)-biotinyl-L-lysyl-[protein] + hydrogencarbonate + ATP = N(6)-carboxybiotinyl-L-lysyl-[protein] + ADP + phosphate + H(+) [RHEA:13501]
Step 1 of 1: acetyl-CoA carboxytransferase (EC 2.1.3.15). Genes: accD (NCTC10723_00382, A0A377GVE1), accA (NCTC10723_00383, A0A377GWM2)
  N(6)-carboxybiotinyl-L-lysyl-[protein] + acetyl-CoA = N(6)-biotinyl-L-lysyl-[protein] + malonyl-CoA [RHEA:54728]
